# SNARE interactions in vesicular transport - Brachyistius frenatus (kelp perch)
KEGG pathway bfre04130
Organism: Brachyistius frenatus (kelp perch) (Eukaryotes > Animals > Fishes > other Teleostei)
Projected from a reference pathway through KEGG orthologs, so not all of it need apply to this organism.
Class: Genetic Information Processing > Folding, sorting and degradation

Interactions and regulation (reference wiring, genes placed by orthology)
* vamp1b group (vamp1b, vamp1a, vamp3, 138622114 [VAMP2]) activates the complex of 138627987 [SNAP23] + stx1a group (stx1a, stx3b, stx2b, stx1b, stx4, 138614216 [STX1B_2_3], 138624151 [STX1B_2_3]).
* vamp4 activates the complex of 138627987 [SNAP23] + stx1a group.
* vamp4 activates the complex of stx16 + stx6 + vti1a/vti1b.
* ykt6 activates the complex of vti1a/vti1b + stx8 + stx7l.
* bet1/bet1l activates the complex of sec22bb/sec22ba + gosr2 + stx5a.
* sec22bb/sec22ba activates the complex of bnip1b/138620012 [SEC20] + use1 + stx18.

Genes
* stx1a (138625420): (RefSeq) syntaxin-1A isoform X1 [K04560]
* 138614216: syntaxin-3-like [K08486]
* stx3b (138618654): (RefSeq) syntaxin 3b isoform X1 [K08486]
* 138624151: syntaxin-2-like [K08486]
* stx2b (138625686): (RefSeq) syntaxin-2 isoform X1 [K08486]
* stx1b (138631280): (RefSeq) syntaxin-1B [K08486]
* stx19 (138620890): (RefSeq) syntaxin-19 [K08487]
* stx11b.1 (138622712): (RefSeq) syntaxin-11b.1 [K08487]
* 138622714: syntaxin-11-like [K08487]
* 138628550: syntaxin-11-like [K08487]
* stx11a (138628604): (RefSeq) syntaxin-11a [K08487]
* stx7l (138630226): (RefSeq) syntaxin-7 isoform X1 [K08488]
* stx16 (138627403): (RefSeq) syntaxin-16 isoform X1 [K08489]
* stx5a (138618591): (RefSeq) syntaxin-5a isoform X1 [K08490]
* stx17 (138619514): (RefSeq) syntaxin-17 [K08491]
* stx18 (138628466): (RefSeq) syntaxin-18 [K08492]
* vti1a (138617110): (RefSeq) vesicle transport through interaction with t-SNAREs homolog 1A isoform X1 [K08493]
* vti1b (138628499): (RefSeq) vesicle transport through interaction with t-SNAREs homolog 1B [K08493]
* gosr1 (138615750): (RefSeq) Golgi SNAP receptor complex member 1 [K08495]
* 138633288: Golgi SNAP receptor complex member 1-like isoform X1 [K08495]
* gosr2 (138630402): (RefSeq) Golgi SNAP receptor complex member 2 [K08496]
* 138620012: vesicle transport protein SEC20-like isoform X1 [K08497]
* bnip1b (138633247): (RefSeq) vesicle transport protein SEC20 [K08497]
* stx6 (138637245): (RefSeq) syntaxin-6 [K08498]
* stx8 (138620226): (RefSeq) syntaxin-8 [K08501]
* bet1 (138618642): (RefSeq) BET1 homolog [K08504]
* bet1l (138626484): (RefSeq) BET1-like protein [K08504]
* use1 (138621220): (RefSeq) vesicle transport protein USE1 [K08507]
* 138627987: synaptosomal-associated protein 23-like isoform X1 [K08508]
* snap29 (138626294): (RefSeq) synaptosomal-associated protein 29 isoform X1 [K08509]
* vamp1b (138619316): (RefSeq) synaptobrevin [K08510]
* 138622583: vesicle-associated membrane protein 8-like [K08512]
* 138622624: vesicle-associated membrane protein 8 isoform X1 [K08512]
* vamp8 (138622642): (RefSeq) vesicle-associated membrane protein 8 [K08512]
* vamp4 (138621243): (RefSeq) vesicle-associated membrane protein 4 isoform X1 [K08513]
* vamp5 (138622643): (RefSeq) vesicle-associated membrane protein 5 [K08514]
* vamp7 (138619952): (RefSeq) vesicle-associated membrane protein 7 [K08515]
* ykt6 (138626302): (RefSeq) synaptobrevin homolog YKT6 isoform X1 [K08516]
* sec22bb (138618912): (RefSeq) vesicle-trafficking protein SEC22b-B [K08517]
* sec22ba (138628996): (RefSeq) vesicle-trafficking protein SEC22b-A [K08517]
* stx4 (138624378): (RefSeq) syntaxin-4 [K13502]
* 138622114: vesicle-associated membrane protein 2 [K13504]
* vamp1a (138627757): (RefSeq) vesicle associated membrane protein 1a [K13504]
* vamp3 (138627938): (RefSeq) vesicle-associated membrane protein 3 [K13505]
